XMP biosynthesis via de novo pathway in Duganella callida

Class: Purine metabolism. Proteins placed by automatic annotation (unreviewed entries).

Sub-pathway: XMP from IMP
Step 1 of 1: IMP dehydrogenase (EC 1.1.1.205). Genes: guaB (E4L98_00375, A0A4Y9T1C5)
  IMP + NAD(+) + H2O = XMP + NADH + H(+) [RHEA:11708]
